Nucleotide interconversion in Psychrobacter glaciei
Subsystem of Psychrobacter_glaciei_S2_bc02_testmultiplegenomes (TheMEMOLab/SalmonMicrobialGenomeAtlas_SMGA), a genome-scale metabolic model of Psychrobacter glaciei. It holds 59 reactions and 37 genes.

- AMP + ATP <=> 2 ADP in the cytosol. Adenylate Kinase (EC 2.7.4.3), encoded by Psychrobacter_glaciei_S2_bc02__testmultiplegenomes.RAST.CDS.2942.
- AMP + triphosphate(5-) <=> ADP + Diphosphate in the cytosol. adenylate kinase (Inorganic triphosphate) (EC 2.7.4.3), encoded by Psychrobacter_glaciei_S2_bc02__testmultiplegenomes.RAST.CDS.2942.
- ATP => 3,5-cyclic AMP(1-) + Diphosphate in the cytosol. Adenylate Cyclase (EC 4.6.1.1), encoded by Psychrobacter_glaciei_S2_bc02__testmultiplegenomes.RAST.CDS.1193.
- 3,5-cyclic AMP(1-) + Water => AMP + proton in the cytosol. 3, 5-Cyclic-Nucleotide Phosphodiesterase (EC 3.1.4.17, 3.1.4.53), encoded by Psychrobacter_glaciei_S2_bc02__testmultiplegenomes.RAST.CDS.1777.
- ADPribose + Water => AMP + 2 proton + alpha-D-Ribose 5-phosphate in the cytosol. ADPribose Diphosphatase (EC 3.6.1.13), encoded by Psychrobacter_glaciei_S2_bc02__testmultiplegenomes.RAST.CDS.1613 or Psychrobacter_glaciei_S2_bc02__testmultiplegenomes.RAST.CDS.1612.
- P(1),P(4)-bis(5-adenosyl) tetraphosphate(4-) + Water => 2 ADP + 2 proton in the cytosol. Ap4A hydrolase (EC 3.6.1.41), encoded by Psychrobacter_glaciei_S2_bc02__testmultiplegenomes.RAST.CDS.660.
- Water + adenosine 3,5-bismonophosphate(4-) => AMP + hydrogenphosphate in the cytosol. 3, 5-Bisphosphate Nucleotidase (EC 3.1.3.7, 3.1.3.97), no gene assigned.
- ATP + CMP <=> ADP + CDP in the cytosol. Cytidylate Kinase (CMP) (EC 2.7.4.14, 2.7.4.25), encoded by Psychrobacter_glaciei_S2_bc02__testmultiplegenomes.RAST.CDS.1072.
- ATP + CDP <=> ADP + CTP in the cytosol. Nucleoside-Diphosphate Kinase (ATP:CDP) (EC 2.7.4.6), encoded by Psychrobacter_glaciei_S2_bc02__testmultiplegenomes.RAST.CDS.2874.
- CTP + Water + proton => Ammonium + UTP in the cytosol. dCTP deaminase (EC 3.5.4.13), encoded by Psychrobacter_glaciei_S2_bc02__testmultiplegenomes.RAST.CDS.999.
- ATP + Ammonium + UTP => ADP + CTP + 2 proton + hydrogenphosphate in the cytosol. CTP Synthase (NH3) (EC 6.3.4.2), encoded by Psychrobacter_glaciei_S2_bc02__testmultiplegenomes.RAST.CDS.1210.
- CTP + Water => CMP + proton + Diphosphate in the cytosol. Nucleoside triphosphate pyrophosphorylase (ctp) (EC 3.6.1.65, 3.6.1.8, 3.6.1.9), encoded by Psychrobacter_glaciei_S2_bc02__testmultiplegenomes.RAST.CDS.2158.
- ATP + UDP <=> ADP + UTP in the cytosol. Nucleoside-Diphosphate Kinase (ATP:UDP) (EC 2.7.4.6), encoded by Psychrobacter_glaciei_S2_bc02__testmultiplegenomes.RAST.CDS.2874.
- Water + UTP => proton + Diphosphate + UMP in the cytosol. Nucleoside triphosphate pyrophosphorylase (utp) (EC 3.6.1.8, 3.6.1.9), encoded by Psychrobacter_glaciei_S2_bc02__testmultiplegenomes.RAST.CDS.2158.
- ATP + UMP <=> ADP + UDP in the cytosol. UMP Kinase (EC 2.7.4.14, 2.7.4.22, 2.7.4.4), encoded by Psychrobacter_glaciei_S2_bc02__testmultiplegenomes.RAST.CDS.1123.
- CDP + Reduced thioredoxin => dCDP + Water + Oxidized thioredoxin in the cytosol. Ribonucleoside-Diphosphate Reductase (CDP) (EC 1.17.4.1), encoded by Psychrobacter_glaciei_S2_bc02__testmultiplegenomes.RAST.CDS.824 or (Psychrobacter_glaciei_S2_bc02__testmultiplegenomes.RAST.CDS.818 or Psychrobacter_glaciei_S2_bc02__testmultiplegenomes.RAST.CDS.817).
- ATP + dCMP <=> ADP + dCDP in the cytosol. Cytidylate Kinase (dCMP) (EC 2.7.4.13, 2.7.4.14, 2.7.4.25), encoded by Psychrobacter_glaciei_S2_bc02__testmultiplegenomes.RAST.CDS.1072.
- ATP + dCDP <=> ADP + dCTP in the cytosol. Nucleoside-Diphosphate Kinase (ATP:dCDP) (EC 2.7.4.6), encoded by Psychrobacter_glaciei_S2_bc02__testmultiplegenomes.RAST.CDS.2874.
- dCTP + Water + proton => dUTP + Ammonium in the cytosol. dCTP deaminase (EC 3.5.4.13), encoded by Psychrobacter_glaciei_S2_bc02__testmultiplegenomes.RAST.CDS.999.
- ATP + dUDP <=> ADP + dUTP in the cytosol. Nucleoside-Diphosphate Kinase (ATP:dUDP) (EC 2.7.4.6), encoded by Psychrobacter_glaciei_S2_bc02__testmultiplegenomes.RAST.CDS.2874.
- P1,P4-Bis(5-guanosyl) tetraphosphate + Water => 2 GDP + 2 proton in the cytosol. Gp4G hydrolase, encoded by Psychrobacter_glaciei_S2_bc02__testmultiplegenomes.RAST.CDS.660.
- Water + Hypoxanthine + Nicotinamide adenine dinucleotide => proton + Nicotinamide adenine dinucleotide - reduced + Xanthine in the cytosol. hypoxanthine dehydrogenase (EC 1.17.1.4), encoded by Psychrobacter_glaciei_S2_bc02__testmultiplegenomes.RAST.CDS.1284.
- ATP + GDP <=> ADP + GTP in the cytosol. Nucleoside-Diphosphate Kinase (ATP:GDP) (EC 2.7.4.6), encoded by Psychrobacter_glaciei_S2_bc02__testmultiplegenomes.RAST.CDS.2874.
- ATP + dIDP <=> ADP + dITP(4-) in the cytosol. Nucleoside-Diphosphate Kinase (ATP:DIDP) (EC 2.7.4.6), encoded by Psychrobacter_glaciei_S2_bc02__testmultiplegenomes.RAST.CDS.2874.
- dITP(4-) + Water => 2-deoxyinosine 5-phosphate(2-) + proton + Diphosphate in the cytosol. Nucleoside Triphosphate Pyrophosphorylase (dITP) (EC 3.6.1.-, 3.6.1.66), encoded by Psychrobacter_glaciei_S2_bc02__testmultiplegenomes.RAST.CDS.1642.
- ATP + IDP(3-) <=> ADP + ITP(3-) in the cytosol. Nucleoside-Diphosphate Kinase (ATP:IDP) (EC 2.7.4.6), encoded by Psychrobacter_glaciei_S2_bc02__testmultiplegenomes.RAST.CDS.2874.
- Water + ITP(3-) => proton + IMP + Diphosphate in the cytosol. Nucleoside Triphosphate Pyrophosphorylase (ITP) (EC 3.6.1.-, 3.6.1.8, 3.6.1.9), encoded by Psychrobacter_glaciei_S2_bc02__testmultiplegenomes.RAST.CDS.1642.
- L-aspartate + GTP + IMP => N6-(1,2-Dicarboxyethyl)-AMP + GDP + 2 proton + hydrogenphosphate in the cytosol. Adenylosuccinate Synthase (EC 6.3.4.4), encoded by Psychrobacter_glaciei_S2_bc02__testmultiplegenomes.RAST.CDS.2873.
- Water + IMP + Nicotinamide adenine dinucleotide => proton + Nicotinamide adenine dinucleotide - reduced + Xanthosine 5-phosphate in the cytosol. IMP Dehydrogenase (EC 1.1.1.205), encoded by Psychrobacter_glaciei_S2_bc02__testmultiplegenomes.RAST.CDS.27 or Psychrobacter_glaciei_S2_bc02__testmultiplegenomes.RAST.CDS.28.
- ATP + L-glutamine + Water + Xanthosine 5-phosphate => AMP + L-glutamate + GMP + 2 proton + Diphosphate in the cytosol. GMP Synthase (EC 6.3.5.2), encoded by Psychrobacter_glaciei_S2_bc02__testmultiplegenomes.RAST.CDS.1994 or Psychrobacter_glaciei_S2_bc02__testmultiplegenomes.RAST.CDS.1994.
- ATP + GMP <=> ADP + GDP in the cytosol. Guanylate Kinase (GMP:ATP) (EC 2.7.4.8), encoded by Psychrobacter_glaciei_S2_bc02__testmultiplegenomes.RAST.CDS.1370.
- dATP + GMP <=> dADP + GDP in the cytosol. guanylate kinase (GMPdATP) (EC 2.7.4.8), encoded by Psychrobacter_glaciei_S2_bc02__testmultiplegenomes.RAST.CDS.1370.
- ATP + dADP <=> ADP + dATP in the cytosol. Nucleoside-Diphosphate Kinase (ATP:dADP) (EC 2.7.4.6), encoded by Psychrobacter_glaciei_S2_bc02__testmultiplegenomes.RAST.CDS.2874.
- ATP + dAMP(2-) <=> ADP + dADP in the cytosol. ATP:AMP Phosphotransferase Ec:2.7.4.11, encoded by Psychrobacter_glaciei_S2_bc02__testmultiplegenomes.RAST.CDS.2942.
- GMP + Water => Guanosine + hydrogenphosphate in the cytosol. 5-Nucleotidase (GMP) (EC 3.1.3.5), encoded by Psychrobacter_glaciei_S2_bc02__testmultiplegenomes.RAST.CDS.2888 or (Psychrobacter_glaciei_S2_bc02__testmultiplegenomes.RAST.CDS.1673 or Psychrobacter_glaciei_S2_bc02__testmultiplegenomes.RAST.CDS.486) or Psychrobacter_glaciei_S2_bc02__testmultiplegenomes.RAST.CDS.2230.
- Water + Xanthosine 5-phosphate => hydrogenphosphate + xanthosine in the cytosol. 5-Nucleotidase (XMP) (EC 3.1.3.5), encoded by Psychrobacter_glaciei_S2_bc02__testmultiplegenomes.RAST.CDS.2888 or (Psychrobacter_glaciei_S2_bc02__testmultiplegenomes.RAST.CDS.486 or Psychrobacter_glaciei_S2_bc02__testmultiplegenomes.RAST.CDS.1673) or Psychrobacter_glaciei_S2_bc02__testmultiplegenomes.RAST.CDS.2230.
- dAMP(2-) + Water => 2-deoxyadenosine + hydrogenphosphate in the cytosol. 5-Nucleotidase (dAMP) (EC 3.1.3.5, 3.1.3.89), encoded by (Psychrobacter_glaciei_S2_bc02__testmultiplegenomes.RAST.CDS.486 or Psychrobacter_glaciei_S2_bc02__testmultiplegenomes.RAST.CDS.1673) or Psychrobacter_glaciei_S2_bc02__testmultiplegenomes.RAST.CDS.2888 or Psychrobacter_glaciei_S2_bc02__testmultiplegenomes.RAST.CDS.2230.
- 2-deoxyadenosine + Water + proton => Deoxyinosine + Ammonium in the cytosol. Deoxyadenosine Deaminase (EC 3.5.4.4), encoded by Psychrobacter_glaciei_S2_bc02__testmultiplegenomes.RAST.CDS.2635.
- AMP + Water => Adenosine + hydrogenphosphate in the cytosol. 5-Nucleotidase (AMP) (EC 3.1.3.5), encoded by Psychrobacter_glaciei_S2_bc02__testmultiplegenomes.RAST.CDS.2888 or (Psychrobacter_glaciei_S2_bc02__testmultiplegenomes.RAST.CDS.1673 or Psychrobacter_glaciei_S2_bc02__testmultiplegenomes.RAST.CDS.486).
- Adenosine + ATP => ADP + AMP + proton in the cytosol. Adenosine Kinase (EC 2.7.1.20, 2.7.1.74), no gene assigned.
- GTP + Water => GDP + proton + hydrogenphosphate in the cytosol. nucleoside-triphosphatase (GTP) (EC 3.6.1.15, 3.6.1.5, 3.6.5.1), encoded by Psychrobacter_glaciei_S2_bc02__testmultiplegenomes.RAST.CDS.2946 or Psychrobacter_glaciei_S2_bc02__testmultiplegenomes.RAST.CDS.2947.
- Water + XTP => proton + Diphosphate + Xanthosine 5-phosphate in the cytosol. Nucleoside Triphosphate Pyrophosphorylase (XTP) (EC 3.6.1.-, 3.6.1.66), encoded by Psychrobacter_glaciei_S2_bc02__testmultiplegenomes.RAST.CDS.1642.
- ATP + Water => AMP + proton + Diphosphate in the cytosol. Nucleoside triphosphate pyrophosphorylase (atp) (EC 3.6.1.8, 3.6.1.9), encoded by Psychrobacter_glaciei_S2_bc02__testmultiplegenomes.RAST.CDS.2158.
- Water + Guanosine 3,5-bis(diphosphate) => GDP + Diphosphate in the cytosol. guanosine-3,5-bis(diphosphate) 3-diphosphatase (EC 3.1.7.2), encoded by Psychrobacter_glaciei_S2_bc02__testmultiplegenomes.RAST.CDS.1372 or Psychrobacter_glaciei_S2_bc02__testmultiplegenomes.RAST.CDS.1373.
- ADP + Reduced thioredoxin => dADP + Water + Oxidized thioredoxin in the cytosol. Ribonucleoside-Diphosphate Reductase (ADP) (EC 1.17.4.1), encoded by Psychrobacter_glaciei_S2_bc02__testmultiplegenomes.RAST.CDS.824 or (Psychrobacter_glaciei_S2_bc02__testmultiplegenomes.RAST.CDS.817 or Psychrobacter_glaciei_S2_bc02__testmultiplegenomes.RAST.CDS.818).
- GDP + Reduced thioredoxin => dGDP + Water + Oxidized thioredoxin in the cytosol. Ribonucleoside-Diphosphate Reductase (GDP) (EC 1.17.4.1), encoded by Psychrobacter_glaciei_S2_bc02__testmultiplegenomes.RAST.CDS.1721 or Psychrobacter_glaciei_S2_bc02__testmultiplegenomes.RAST.CDS.824 or (Psychrobacter_glaciei_S2_bc02__testmultiplegenomes.RAST.CDS.817 or Psychrobacter_glaciei_S2_bc02__testmultiplegenomes.RAST.CDS.818).
- ATP + dGMP <=> ADP + dGDP in the cytosol. Deoxyguanylate Kinase (dGMP:ATP) (EC 2.7.4.12, 2.7.4.13, 2.7.4.8), encoded by Psychrobacter_glaciei_S2_bc02__testmultiplegenomes.RAST.CDS.1370.
- ATP + dGDP <=> ADP + dGTP in the cytosol. Nucleoside-Diphosphate Kinase (ATP:dGDP) (EC 2.7.4.6), encoded by Psychrobacter_glaciei_S2_bc02__testmultiplegenomes.RAST.CDS.2874.
- dGTP + Water => dGMP + proton + Diphosphate in the cytosol. Nucleoside triphosphate pyrophosphorylase (dgtp) (EC 3.6.1.-, 3.6.1.19, 3.6.1.9), encoded by Psychrobacter_glaciei_S2_bc02__testmultiplegenomes.RAST.CDS.2158.
- dGMP + Water => Deoxyguanosine + hydrogenphosphate in the cytosol. 5-Nucleotidase (dGMP) (EC 3.1.3.5, 3.1.3.89), encoded by Psychrobacter_glaciei_S2_bc02__testmultiplegenomes.RAST.CDS.2230 or Psychrobacter_glaciei_S2_bc02__testmultiplegenomes.RAST.CDS.2888 or (Psychrobacter_glaciei_S2_bc02__testmultiplegenomes.RAST.CDS.1673 or Psychrobacter_glaciei_S2_bc02__testmultiplegenomes.RAST.CDS.486).
- GDP + glutaredoxin (reduced) => dGDP + glutaredoxin (oxidized) + Water in the cytosol. ribonucleoside-diphosphate reductase (GDP) (glutaredoxin), encoded by Psychrobacter_glaciei_S2_bc02__testmultiplegenomes.RAST.CDS.2944.
- Reduced thioredoxin + UDP => dUDP + Water + Oxidized thioredoxin in the cytosol. Ribonucleoside-Diphosphate Reductase (UDP) (EC 1.17.4.1), encoded by Psychrobacter_glaciei_S2_bc02__testmultiplegenomes.RAST.CDS.824 or (Psychrobacter_glaciei_S2_bc02__testmultiplegenomes.RAST.CDS.817 or Psychrobacter_glaciei_S2_bc02__testmultiplegenomes.RAST.CDS.818).
- ATP + dUMP <=> ADP + dUDP in the cytosol. ATP:dUMP Phosphotransferase, encoded by Psychrobacter_glaciei_S2_bc02__testmultiplegenomes.RAST.CDS.2623 or Psychrobacter_glaciei_S2_bc02__testmultiplegenomes.RAST.CDS.2202.
- glutaredoxin (reduced) + UDP => dUDP + glutaredoxin (oxidized) + Water in the cytosol. ribonucleoside-diphosphate reductase (UDP) (glutaredoxin), encoded by Psychrobacter_glaciei_S2_bc02__testmultiplegenomes.RAST.CDS.2944.
- ATP + proton + sulfate => 5-adenylyl sulfate(2-) + Diphosphate in the cytosol. Sulfate Adenylyltransferase (EC 2.7.7.4), encoded by Psychrobacter_glaciei_S2_bc02__testmultiplegenomes.RAST.CDS.566.
- dUMP + 5,10-Methylenetetrahydrofolate => 7,8-Dihydrofolate + dTMP in the cytosol. Thymidylate Synthase (EC 2.1.1.45), encoded by Psychrobacter_glaciei_S2_bc02__testmultiplegenomes.RAST.CDS.1746.
- ATP + dTMP => ADP + dTDP in the cytosol. DTMP Kinase (EC 2.7.4.12, 2.7.4.13, 2.7.4.9), encoded by Psychrobacter_glaciei_S2_bc02__testmultiplegenomes.RAST.CDS.2623 or Psychrobacter_glaciei_S2_bc02__testmultiplegenomes.RAST.CDS.2202.
- ATP + dTDP <=> ADP + dTTP in the cytosol. Nucleoside-Diphosphate Kinase (ATP:dTDP) (EC 2.7.4.6), encoded by Psychrobacter_glaciei_S2_bc02__testmultiplegenomes.RAST.CDS.2874.
- dTTP + Water => dTMP + proton + Diphosphate in the cytosol. Nucleoside triphosphate pyrophosphorylase (dttp) (EC 3.6.1.19, 3.6.1.9), encoded by Psychrobacter_glaciei_S2_bc02__testmultiplegenomes.RAST.CDS.2158.

Genes: Psychrobacter_glaciei_S2_bc02__testmultiplegenomes.RAST.CDS.2942, Psychrobacter_glaciei_S2_bc02__testmultiplegenomes.RAST.CDS.1193, Psychrobacter_glaciei_S2_bc02__testmultiplegenomes.RAST.CDS.1613, Psychrobacter_glaciei_S2_bc02__testmultiplegenomes.RAST.CDS.1612, Psychrobacter_glaciei_S2_bc02__testmultiplegenomes.RAST.CDS.2873, Psychrobacter_glaciei_S2_bc02__testmultiplegenomes.RAST.CDS.660, Psychrobacter_glaciei_S2_bc02__testmultiplegenomes.RAST.CDS.1210, Psychrobacter_glaciei_S2_bc02__testmultiplegenomes.RAST.CDS.1072, Psychrobacter_glaciei_S2_bc02__testmultiplegenomes.RAST.CDS.2635, Psychrobacter_glaciei_S2_bc02__testmultiplegenomes.RAST.CDS.999, Psychrobacter_glaciei_S2_bc02__testmultiplegenomes.RAST.CDS.1370, Psychrobacter_glaciei_S2_bc02__testmultiplegenomes.RAST.CDS.2623, Psychrobacter_glaciei_S2_bc02__testmultiplegenomes.RAST.CDS.2202, Psychrobacter_glaciei_S2_bc02__testmultiplegenomes.RAST.CDS.1994, Psychrobacter_glaciei_S2_bc02__testmultiplegenomes.RAST.CDS.1284, Psychrobacter_glaciei_S2_bc02__testmultiplegenomes.RAST.CDS.27, Psychrobacter_glaciei_S2_bc02__testmultiplegenomes.RAST.CDS.28, Psychrobacter_glaciei_S2_bc02__testmultiplegenomes.RAST.CDS.2874, Psychrobacter_glaciei_S2_bc02__testmultiplegenomes.RAST.CDS.2888, Psychrobacter_glaciei_S2_bc02__testmultiplegenomes.RAST.CDS.486, Psychrobacter_glaciei_S2_bc02__testmultiplegenomes.RAST.CDS.1673, Psychrobacter_glaciei_S2_bc02__testmultiplegenomes.RAST.CDS.2230, Psychrobacter_glaciei_S2_bc02__testmultiplegenomes.RAST.CDS.2946, Psychrobacter_glaciei_S2_bc02__testmultiplegenomes.RAST.CDS.2947, Psychrobacter_glaciei_S2_bc02__testmultiplegenomes.RAST.CDS.2158, Psychrobacter_glaciei_S2_bc02__testmultiplegenomes.RAST.CDS.1642, Psychrobacter_glaciei_S2_bc02__testmultiplegenomes.RAST.CDS.1777, Psychrobacter_glaciei_S2_bc02__testmultiplegenomes.RAST.CDS.1372, Psychrobacter_glaciei_S2_bc02__testmultiplegenomes.RAST.CDS.1373, Psychrobacter_glaciei_S2_bc02__testmultiplegenomes.RAST.CDS.824, Psychrobacter_glaciei_S2_bc02__testmultiplegenomes.RAST.CDS.817, Psychrobacter_glaciei_S2_bc02__testmultiplegenomes.RAST.CDS.818, Psychrobacter_glaciei_S2_bc02__testmultiplegenomes.RAST.CDS.1721, Psychrobacter_glaciei_S2_bc02__testmultiplegenomes.RAST.CDS.2944, Psychrobacter_glaciei_S2_bc02__testmultiplegenomes.RAST.CDS.566, Psychrobacter_glaciei_S2_bc02__testmultiplegenomes.RAST.CDS.1746, Psychrobacter_glaciei_S2_bc02__testmultiplegenomes.RAST.CDS.1123